Uchl5
Organism: Rattus norvegicus (translated from human by orthology)
Evidence: text mining, prediction, high-throughput screens or automatic expansion of pathway diagrams; not curated as such by hand
Identifier: Q5HZY3

Text-mined or predicted regulation:
- E2f4 regulates transcription of Uchl5 [HTRIdb, PAZAR, DoRothEA confidence D; PMID 17531812]
- Transcription factors without a cited paper, each regulates transcription of Uchl5: A0A8I5ZMQ8, Fos, Foxa1, Gata2, Hnf4a [PAZAR, DoRothEA confidence D]; A0A8I6AE94, Kmt2a, Znf24 [ReMap, DoRothEA confidence D]; A6IQQ6 [ARACNe-GTEx, ReMap, DoRothEA confidence C]; Taf1 [ENCODE-proximal]